Organism: Thamnidium elegans. Proteins placed by automatic annotation (unreviewed entries).

Sub-pathway: 5-aminolevulinate from glycine
Step 1 of 1: 5-aminolevulinate synthase (EC 2.3.1.37). Genes: INT48_009309 (A0A8H7SQG4), INT48_006467 (A0A8H7VUU6)
  succinyl-CoA + glycine + H(+) = 5-aminolevulinate + CO2 + CoA [RHEA:12921]

Sub-pathway: coproporphyrinogen-III from 5-aminolevulinate
Step 1 of 4: porphobilinogen synthase (EC 4.2.1.24). Genes: INT48_007632 (A0A8H7VVR0)
  2 5-aminolevulinate = porphobilinogen + 2 H2O + H(+) [RHEA:24064]
Step 4 of 4: uroporphyrinogen decarboxylase (EC 4.1.1.37). Genes: INT48_004399 (A0A8H7ST53)
  uroporphyrinogen III + 4 H(+) = coproporphyrinogen III + 4 CO2 [RHEA:19865]
  uroporphyrinogen I + 4 H(+) = coproporphyrinogen I + 4 CO2 [RHEA:31239]

Sub-pathway: protoporphyrin-IX from protoporphyrinogen-IX
Step 1 of 1: protoporphyrinogen oxidase (EC 1.3.3.4). Genes: INT48_002602 (A0A8H7T0X5)
  protoporphyrinogen IX + 3 O2 = protoporphyrin IX + 3 H2O2 [RHEA:25576]

Not placed at a step:
Other members. Genes: INT48_005253 (A0A8H7SHU8), INT48_002970 (A0A8H7SI42), INT48_003164 (A0A8H7SID4), INT48_001399 (A0A8H7SU32), INT48_005565 (A0A8H7SXT4)

Pathway: protoporphyrin-IX biosynthesis (porphyrin-containing compound metabolism) in Thamnidium elegans.
